Organism: Neophocaena asiaeorientalis asiaeorientalis. Proteins placed by automatic annotation (unreviewed entries).

Sub-pathway: thiamine diphosphate from thiamine
Step 1 of 1. Genes: TPK1 (A0A341CGD1)
  thiamine + UTP = thiamine diphosphate + UMP + H(+) [RHEA:79423]

Pathway: thiamine diphosphate biosynthesis (cofactor biosynthesis) in Neophocaena asiaeorientalis asiaeorientalis.
